Organism: Planococcus salinus. Proteins placed by automatic annotation (unreviewed entries).

Sub-pathway: FAD from FMN
Step 1 of 1: FAD synthase (EC 2.7.7.2); riboflavin kinase (EC 2.7.1.26). Genes: ribF (EEX84_03980, A0A3M8PBI8)
  FMN + ATP + H(+) = FAD + diphosphate [RHEA:17237]
  riboflavin + ATP = FMN + ADP + H(+) [RHEA:14357]

Pathway: FAD biosynthesis (cofactor biosynthesis) in Planococcus salinus.
